Butanoate metabolism - Marinobacter adhaerens
KEGG pathway mad00650
Organism: Marinobacter adhaerens (Prokaryotes > Bacteria > other Gammaproteobacteria > Marinobacter)
Derived from the reference map by orthology, which does not show that the pathway is active here.
Class: Metabolism > Carbohydrate metabolism

GABA (gamma-Aminobutyrate) shunt (module M00027, complete in this genome):
(1) L-Glutamate => 4-Aminobutanoate. L-Glutamate <=> 4-Aminobutanoate + CO2 (R00261, EC 4.1.1.15). Catalysed by glutamate decarboxylase: HP15_3342.
(2) 4-Aminobutanoate <=> Succinate semialdehyde. 4-Aminobutanoate + 2-Oxoglutarate <=> Succinate semialdehyde + L-Glutamate (R01648, EC 2.6.1.19). Catalysed by 4-aminobutyrate aminotransferase / (S)-3-amino-2-methylpropionate transaminase / 5-aminovalerate transaminase: gabT (HP15_3708).
(3) Succinate semialdehyde => Succinate. Succinate semialdehyde + NAD+ + H2O <=> Succinate + NADH + H+ (R00713, EC 1.2.1.16). Catalysed by succinate-semialdehyde dehydrogenase / glutarate-semialdehyde dehydrogenase: HP15_2020, HP15_3404. Alternatively: Succinate semialdehyde + NADP+ + H2O <=> Succinate + NADPH + H+ (R00714, EC 1.2.1.16, 1.2.1.79). Catalysed by succinate-semialdehyde dehydrogenase / glutarate-semialdehyde dehydrogenase: HP15_2020, HP15_3404.

Ketone body biosynthesis, acetyl-CoA => acetoacetate/3-hydroxybutyrate/acetone (module M00088, partly present):
(1) Acetyl-CoA <=> Acetoacetyl-CoA. 2 Acetyl-CoA <=> CoA + Acetoacetyl-CoA (R00238, EC 2.3.1.9). Catalysed by acetyl-CoA C-acetyltransferase: atoB (HP15_5), HP15_2423, HP15_3943, HP15_1009, phbA (HP15_2996), HP15_2344, HP15_1233.
(2) Acetoacetyl-CoA + Acetyl-CoA => (S)-3-Hydroxy-3-methylglutaryl-CoA. Reaction R01978. No gene is listed for this step.
(3) (S)-3-Hydroxy-3-methylglutaryl-CoA => Acetoacetate + Acetyl-CoA. (S)-3-Hydroxy-3-methylglutaryl-CoA <=> Acetyl-CoA + Acetoacetate (R01360, EC 4.1.3.4). Catalysed by hydroxymethylglutaryl-CoA lyase: HP15_4178, HP15_1001, hmgcl (HP15_2608).
(4) Acetoacetate <=> (R)-3-Hydroxybutanoate. (R)-3-Hydroxybutanoate + NAD+ <=> Acetoacetate + NADH + H+ (R01361, EC 1.1.1.30). Catalysed by 3-hydroxybutyrate dehydrogenase: HP15_3798.
(5) From the product of step 3: Acetoacetate => Acetone. Reaction R01366. No gene is listed for this step.

Further reactions:
* Acetoacetate => Acetoacetyl-CoA. ATP + Acetoacetate + CoA <=> AMP + Diphosphate + Acetoacetyl-CoA (R01357, EC 6.2.1.16). Catalysed by acetoacetyl-CoA synthetase: HP15_4177, HP15_3799.
* Succinate <=> Fumarate. Quinone + Succinate <=> Hydroquinone + Fumarate (R02164, EC 1.3.5.1). Catalysed by succinate dehydrogenase flavoprotein subunit: sdhA (HP15_1519); succinate dehydrogenase iron-sulfur subunit: HP15_1520; succinate dehydrogenase cytochrome b subunit: HP15_1517; succinate dehydrogenase membrane anchor subunit: HP15_1518.
* (R)-Malate <=> Pyruvate. (R)-Malate + NAD+ <=> Pyruvate + CO2 + NADH + H+ (R00215, EC 1.1.1.83). Catalysed by tartrate dehydrogenase/decarboxylase / D-malate dehydrogenase: leuB (HP15_817).
* Pyruvate => (S)-2-Acetolactate. (S)-2-Acetolactate + CO2 <=> 2 Pyruvate (R00226, EC 2.2.1.6). Catalysed by acetolactate synthase I/II/III large subunit: HP15_3118, HP15_1017, HP15_531, HP15_953; acetolactate synthase I/III small subunit: HP15_532; acetolactate synthase II small subunit: HP15_1016.
* Pyruvate => Acetyl-CoA. 2 Reduced ferredoxin + Acetyl-CoA + CO2 + 2 H+ <=> 2 Oxidized ferredoxin + Pyruvate + CoA (R01196, EC 1.2.7.1). Catalysed by pyruvate-ferredoxin/flavodoxin oxidoreductase: HP15_3392.
* Butanal => Butanoyl-CoA. Butanal + CoA + NAD+ <=> Butanoyl-CoA + NADH + H+ (R01172, EC 1.2.1.10). Catalysed by acetaldehyde dehydrogenase: mhpF (HP15_1114), mhpF (HP15_4035).
* Crotonoyl-CoA <=> (S)-3-Hydroxybutanoyl-CoA. (S)-3-Hydroxybutanoyl-CoA <=> Crotonoyl-CoA + H2O (R03026, EC 4.2.1.150, 4.2.1.17). Catalysed by short-chain-enoyl-CoA hydratase: HP15_12; 3-hydroxyacyl-CoA dehydrogenase / enoyl-CoA hydratase / 3-hydroxybutyryl-CoA epimerase: fadJ (HP15_1232); 3-hydroxyacyl-CoA dehydrogenase / enoyl-CoA hydratase / 3-hydroxybutyryl-CoA epimerase / enoyl-CoA isomerase: HP15_1512.
* (S)-3-Hydroxybutanoyl-CoA <=> Acetoacetyl-CoA. (S)-3-Hydroxybutanoyl-CoA + NAD+ <=> Acetoacetyl-CoA + NADH + H+ (R01975, EC 1.1.1.35). Catalysed by 3-hydroxyacyl-CoA dehydrogenase / enoyl-CoA hydratase / 3-hydroxybutyryl-CoA epimerase: fadJ; 3-hydroxyacyl-CoA dehydrogenase / enoyl-CoA hydratase / 3-hydroxybutyryl-CoA epimerase / enoyl-CoA isomerase: HP15_1512; 3-hydroxyacyl-CoA dehydrogenase: HP15_3941.
* (S)-3-Hydroxybutanoyl-CoA <=> Acetoacetyl-CoA. (S)-3-Hydroxybutanoyl-CoA + NADP+ <=> Acetoacetyl-CoA + NADPH + H+ (R01976, EC 1.1.1.157). Catalysed by 3-hydroxybutyryl-CoA dehydrogenase: paaH (HP15_2693), mmgB (HP15_48).
* (S)-3-Hydroxybutanoyl-CoA <=> (R)-3-Hydroxybutanoyl-CoA (R03276, EC 5.1.2.3). Catalysed by 3-hydroxyacyl-CoA dehydrogenase / enoyl-CoA hydratase / 3-hydroxybutyryl-CoA epimerase: fadJ; 3-hydroxyacyl-CoA dehydrogenase / enoyl-CoA hydratase / 3-hydroxybutyryl-CoA epimerase / enoyl-CoA isomerase: HP15_1512.
* (R)-3-Hydroxybutanoyl-CoA <=> Acetoacetyl-CoA. (R)-3-Hydroxybutanoyl-CoA + NADP+ <=> Acetoacetyl-CoA + NADPH + H+ (R01977, EC 1.1.1.36). Catalysed by acetoacetyl-CoA reductase: HP15_2784.
* (R)-3-Hydroxybutanoyl-CoA <=> Crotonoyl-CoA. (R)-3-Hydroxybutanoyl-CoA <=> Crotonoyl-CoA + H2O (R03027, EC 4.2.1.55). Catalysed by 3-hydroxybutyryl-CoA dehydratase: HP15_852.
* (R)-3-Hydroxybutanoyl-CoA <=> Poly-beta-hydroxybutyrate. n (R)-3-Hydroxybutanoyl-CoA <=> Poly-beta-hydroxybutyrate + n CoA (R04254, EC 2.3.1.304). Catalysed by poly[(R)-3-hydroxyalkanoate] polymerase subunit PhaC: HP15_3560, HP15_2132, HP15_2785.
* Poly-beta-hydroxybutyrate <=> (R)-3-((R)-3-Hydroxybutanoyloxy)butanoate. Poly-beta-hydroxybutyrate + H2O <=> Poly[(R)-3-hydroxybutanoate]x + (R)-3-((R)-3-Hydroxybutanoyloxy)butanoate (R05118, EC 3.1.1.75). Catalysed by poly(3-hydroxybutyrate) depolymerase: HP15_2783.
* (R)-3-((R)-3-Hydroxybutanoyloxy)butanoate <=> (R)-3-Hydroxybutanoate. (R)-3-((R)-3-Hydroxybutanoyloxy)butanoate + H2O <=> 2 (R)-3-Hydroxybutanoate (R00048, EC 3.1.1.22). Catalysed by hydroxybutyrate-dimer hydrolase: HP15_3792.
* Glutaconyl-1-CoA => Crotonoyl-CoA. Glutaconyl-1-CoA <=> Crotonoyl-CoA + CO2 (R03028, EC 1.3.8.6, 7.2.4.5). Catalysed by carboxybiotin decarboxylase: HP15_1332.

Modules complete in this genome:
* GABA (gamma-Aminobutyrate) shunt (M00027)
